A KEGG organism pathway
Organism: Streptomyces fagopyri (Prokaryotes > Bacteria > Actinomycetota > Streptomyces)
Derived from the reference map by orthology, which does not show that the pathway is active here.
Only part of this genome's gene assignments is listed here.

Genes:
- GFH48_21890: RNA degradosome polyphosphate kinase [K00937; EC 2.7.4.1]
- GFH48_20760: CCA tRNA nucleotidyltransferase [K00970; EC 2.7.7.19]
- recQ (GFH48_17870): DNA helicase RecQ [K03654; EC 5.6.2.4]
- dnaK (GFH48_04085): molecular chaperone DnaK [K04043]
- dnaK (GFH48_09420): molecular chaperone DnaK [K04043]
- dnaK (GFH48_19645): molecular chaperone DnaK [K04043]
- groL (GFH48_17165): chaperonin GroEL [K04077; EC 5.6.1.7]
- groL (GFH48_22570): chaperonin GroEL [K04077; EC 5.6.1.7]
- GFH48_12140: RNase J family beta-CASP ribonuclease [K12574; EC 3.1.-.-]
- ppk2 (GFH48_03875): polyphosphate kinase 2 [K22468; EC 2.7.4.34]
- ppk2 (GFH48_35640): polyphosphate kinase 2 [K22468; EC 2.7.4.34]

Name of this pathway: RNA degradation - Streptomyces fagopyri
KEGG pathway sfy03018
Class: Genetic Information Processing > Folding, sorting and degradation
